# Cell cycle organisation > DNA replication > preinitiation > DNA topoisomerase (TOP1)

Organism: Lupinus albus
Source: MapMan bin assignment (PLAZA 5.0)

Genes assigned to this bin (3):
- Lalb_Chr01g0000731
- Lalb_Chr01g0020751
- Lalb_Chr03g0024291

Identifier: 13.2.1.5
Parent bin: Cell cycle organisation > DNA replication > preinitiation
